DUMP biosynthesis in Novosphingobium umbonatum

Class: Pyrimidine metabolism. Proteins placed by automatic annotation (unreviewed entries).

Sub-pathway: dUMP from dCTP (dUTP route)
Step 1 of 2: dCTP deaminase (EC 3.5.4.13). Genes: dcd (EOE18_10100, A0A437N571)
  dCTP + H2O + H(+) = dUTP + NH4(+) [RHEA:22680]
Step 2 of 2: dUTP diphosphatase (EC 3.6.1.23). Genes: dut (EOE18_03655, A0A3S2UV60)
  dUTP + H2O = dUMP + diphosphate + H(+) [RHEA:10248]
